External stimuli response > toxic compounds > arsenic > vacuolar sequestration
Chenopodium quinoa, MapMan bin assignment (PLAZA 5.0)

Identifier: 26.7.2.4
Parent bin: External stimuli response > toxic compounds > arsenic
Child terms with annotated genes: External stimuli response > toxic compounds > arsenic > vacuolar sequestration > glutathione S-conjugate transporter (2)

External stimuli response > toxic compounds > arsenic > vacuolar sequestration > glutathione S-conjugate transporter (2):
AUR62036484, AUR62043005
